Pyruvate fermentation in Vibrio eleionomae

Class: Fermentation. Proteins placed by automatic annotation (unreviewed entries).

Sub-pathway: formate from pyruvate
Step 1 of 1: formate C-acetyltransferase (EC 2.3.1.54). Genes: pflB (F9817_06215, A0A7X4LJ33)
  formate + acetyl-CoA = pyruvate + CoA [RHEA:11844]
